A KEGG organism pathway
Organism: Raoultibacter timonensis (Prokaryotes > Bacteria > Actinomycetota > Raoultibacter)
Derived from the reference map by orthology, which does not show that the pathway is active here.

[Reaction sequence 1]
(1) Oxaloacetate + Acetyl-CoA <=> Citrate. Citrate + CoA <=> Acetyl-CoA + H2O + Oxaloacetate (R00351, EC 2.3.3.5). Catalysed by 2-methylcitrate synthase: CE91St31_02150.
(2) Citrate <=> Isocitrate. Citrate <=> cis-Aconitate + H2O (R01325, EC 4.2.1.3). Catalysed by aconitate hydratase A / 2-methylisocitrate dehydratase: acn (CE91St31_25090). Then: Isocitrate <=> cis-Aconitate + H2O (R01900, EC 4.2.1.3). Catalysed by aconitate hydratase A / 2-methylisocitrate dehydratase: acn. Alternatively: Citrate <=> Isocitrate (R01324, EC 4.2.1.3). Catalysed by aconitate hydratase A / 2-methylisocitrate dehydratase: acn.
(3) Isocitrate => 2-Oxoglutarate. Isocitrate + NADP+ <=> Oxalosuccinate + NADPH + H+ (R01899, EC 1.1.1.42). Catalysed by isocitrate dehydrogenase: CE91St31_24920. Then: Oxalosuccinate <=> 2-Oxoglutarate + CO2 (R00268, EC 1.1.1.42). Catalysed by isocitrate dehydrogenase: CE91St31_24920. Alternatively: Isocitrate + NADP+ <=> 2-Oxoglutarate + CO2 + NADPH + H+ (R00267, EC 1.1.1.42). Catalysed by isocitrate dehydrogenase: CE91St31_24920. Alternatively: Isocitrate + NAD+ <=> 2-Oxoglutarate + CO2 + NADH + H+ (R00709, EC 1.1.1.41). Catalysed by isocitrate dehydrogenase (NAD+): CE91St31_25100.

[Reaction sequence 2 (genes listed for only part of it)]
(1) Acetyl-CoA + Oxaloacetate <=> Citrate. Reaction R00351 (CE91St31_02150), as in step 1 of reaction sequence 1.
(2) Citrate <=> Isocitrate. Reaction R01325 (acn), as in step 2 of reaction sequence 1. Then: Reaction R01900 (acn), as in step 2 of reaction sequence 1. Alternatively: Reaction R01324 (acn), as in step 2 of reaction sequence 1.
(3) Isocitrate => 2-Oxoglutarate. Reaction R01899 (CE91St31_24920), as in step 3 of reaction sequence 1. Then: Reaction R00268 (CE91St31_24920), as in step 3 of reaction sequence 1. Alternatively: Reaction R00267 (CE91St31_24920), as in step 3 of reaction sequence 1. Alternatively: Reaction R00709 (CE91St31_25100), as in step 3 of reaction sequence 1.
(4) 2-Oxoglutarate + Enzyme N6-(lipoyl)lysine => [Dihydrolipoyllysine-residue succinyltransferase] S-succinyldihydrolipoyllysine. Reaction R00621 then R03316 or R01700. No gene is listed for this step.
(5) [Dihydrolipoyllysine-residue succinyltransferase] S-succinyldihydrolipoyllysine <=> Succinyl-CoA + Enzyme N6-(dihydrolipoyl)lysine. Reaction R02570. No gene is listed for this step.
(6) Enzyme N6-(dihydrolipoyl)lysine <=> Enzyme N6-(lipoyl)lysine. Enzyme N6-(dihydrolipoyl)lysine + NAD+ <=> Enzyme N6-(lipoyl)lysine + NADH + H+ (R07618, EC 1.8.1.4). Catalysed by dihydrolipoyl dehydrogenase: CE91St31_29280.
- Alternative to steps 4-5: 2-Oxoglutarate <=> Succinyl-CoA. 2 Reduced ferredoxin + Succinyl-CoA + CO2 + 2 H+ <=> 2 Oxidized ferredoxin + 2-Oxoglutarate + CoA (R01197, EC 1.2.7.11, 1.2.7.3). Catalysed by 2-oxoglutarate/2-oxoacid ferredoxin oxidoreductase subunit alpha: CE91St31_18010; 2-oxoglutarate/2-oxoacid ferredoxin oxidoreductase subunit beta: CE91St31_18000; 2-oxoglutarate ferredoxin oxidoreductase subunit delta: CE91St31_18020; 2-oxoglutarate ferredoxin oxidoreductase subunit gamma: CE91St31_17990.
(7) Succinyl-CoA <=> Succinate. Reaction R00405 or R00432 or R00727 or R10343. No gene is listed for this step.
(8) Succinate <=> Fumarate. Reaction R02164. No gene is listed for this step.
(9) Fumarate <=> (S)-Malate. (S)-Malate <=> Fumarate + H2O (R01082, EC 4.2.1.2). Catalysed by fumarate hydratase subunit alpha: CE91St31_12360; fumarate hydratase subunit beta: CE91St31_12370.
(10) (S)-Malate <=> Oxaloacetate. (S)-Malate + NAD+ <=> Oxaloacetate + NADH + H+ (R00342, EC 1.1.1.37). Catalysed by malate dehydrogenase: mdh (CE91St31_12350).

[Further reactions]
- Pyruvate <=> Acetyl-CoA. 2 Reduced ferredoxin + Acetyl-CoA + CO2 + 2 H+ <=> 2 Oxidized ferredoxin + Pyruvate + CoA (R01196, EC 1.2.7.1, 1.2.7.11). Catalysed by 2-oxoglutarate/2-oxoacid ferredoxin oxidoreductase subunit alpha: CE91St31_18010; 2-oxoglutarate/2-oxoacid ferredoxin oxidoreductase subunit beta: CE91St31_18000; pyruvate-ferredoxin/flavodoxin oxidoreductase: nifJ2 (CE91St31_21430).

[Compounds on the reference map, across all species]
Pyruvate; Acetyl-CoA; 2-Oxoglutarate; Oxaloacetate; Succinate; Thiamin diphosphate; Phosphoenolpyruvate; Succinyl-CoA; Fumarate; (S)-Malate; Citrate; Isocitrate; cis-Aconitate; 2-(alpha-Hydroxyethyl)thiamine diphosphate; Oxalosuccinate; 3-Carboxy-1-hydroxypropyl-ThPP; Enzyme N6-(lipoyl)lysine; Enzyme N6-(dihydrolipoyl)lysine; [Dihydrolipoyllysine-residue succinyltransferase] S-succinyldihydrolipoyllysine; [Dihydrolipoyllysine-residue acetyltransferase] S-acetyldihydrolipoyllysine

Name of this pathway: Citrate cycle (TCA cycle) - Raoultibacter timonensis
KEGG pathway rts00020
Class: Metabolism > Carbohydrate metabolism

The citrate cycle (TCA cycle, Krebs cycle) is an important aerobic pathway for the final steps of the oxidation of carbohydrates and fatty acids. The cycle starts with acetyl-CoA, the activated form of acetate, derived from glycolysis and pyruvate oxidation for carbohydrates and from beta oxidation of fatty acids. The two-carbon acetyl group in acetyl-CoA is transferred to the four-carbon compound of oxaloacetate to form the six-carbon compound of citrate. In a series of reactions two carbons in citrate are oxidized to CO2 and the reaction pathway supplies NADH for use in the oxidative phosphorylation and other metabolic processes. The pathway also supplies important precursor metabolites including 2-oxoglutarate. At the end of the cycle the remaining four-carbon part is transformed back to oxaloacetate. According to the genome sequence data, many organisms seem to lack genes for the full cycle, but contain genes for specific segments.

[Modules complete in this genome]
- Citrate cycle, first carbon oxidation, oxaloacetate => 2-oxoglutarate (M00010)
- Pyruvate oxidation, pyruvate => acetyl-CoA (M00307)

[Related pathways]
- Glycolysis / Gluconeogenesis; Ascorbate and aldarate metabolism; Fatty acid biosynthesis; Fatty acid degradation; Oxidative phosphorylation; Arginine biosynthesis; Alanine, aspartate and glutamate metabolism; Valine, leucine and isoleucine degradation; Tyrosine metabolism; D-Amino acid metabolism; Glyoxylate and dicarboxylate metabolism
